A KEGG organism pathway
Organism: Panthera uncia (snow leopard) (Eukaryotes > Animals > Mammals > Carnivora)
The steps and any description are KEGG's general ones. This genome's genes are matched to them by orthology.

Interactions and regulation (reference wiring, genes placed by orthology):
- CXCL8 group (CXCL8, CXCL9, CXCL10, CXCL11, CXCL12, CXCL13, CXCL16, CXCL14, CX3CL1, CCL1, CCL5, CCL16, CCL17, CCL19, CCL21, CCL24, CCL25, CCL26, CCL27, CCL28, 125922824 [CXCL1_2_3], 125922825 [CXCL1_2_3], 125922820 [CXCL5_6], 125922822 [PPBP], 125922827 [IL8], 125922823 [PF4], 125925968 [XCL], 125926808 [CCL2], 125926782 [CCL3], 125926783 [CCL3], 125926784 [CCL4], 125926809 [CCL7], 125926807 [CCL8], 125927659 [CCL13], 125926787 [CCL14], 125926786 [CCL15_23], 125917509 [CCL20], 125918496 [CCL20], 125917142 [CCL22], 125917967 [CCL22], 125919127 [CCL27]) activates CXCR3 group (CXCR3, CXCR4, CXCR5, CXCR6, XCR1, CX3CR1, CCR8, CCR6, CCR9, CCR4, CCR7, CCR2, CCR10, 125911202 [CXCR2], 125911200 [CXCR1], 125929295 [CCR5], 125929285 [CCR1], 125929289 [CCR3]) by binding.
- CXCR3 group activates JAK2/JAK3 and GNAI3/GNAI2/GNAI1.
- CXCR3 group is linked to GNAQ (relation type not given).
- JAK2/JAK3 activates STAT1 group (STAT1, STAT2, STAT3, STAT5B) by phosphorylation.
- GNAI3/GNAI2/GNAI1 inhibits ADCY1 group (ADCY1, ADCY2, ADCY3, ADCY4, ADCY5, ADCY6, ADCY7, ADCY8, ADCY9).
- GNAI3/GNAI2/GNAI1 activates LYN group (LYN, HCK, FGR, SRC).
- GNAI3/GNAI2/GNAI1 dissociates from GNB1 group (GNB1, GNB2, GNB4, GNB5, GNG2, GNG3, GNG4, GNG5, GNG7, GNG8, GNG10, GNG11, GNG12, GNG14, GNG13, GNGT1, GNGT2, 125917979 [GNB3], 125917990 [GNB3], 125909421 [GNG3]).
- ADCY1 group activates PRKACB/PRKACA via 3',5'-Cyclic AMP.
- GNB1 group activates PREX1, PIK3CD group (PIK3CD, PIK3CB, PIK3CA, PIK3R3, PIK3R2, PIK3R1) and PLCB2 group (PLCB2, PLCB3, PLCB1, PLCB4, PLCG1, PLCG2).
- PIK3CD group indirectly activates HRAS/KRAS/NRAS and PRKCZ.
- PIK3CD group activates AKT1/AKT2/AKT3 and PREX1 via Phosphatidylinositol-3,4,5-trisphosphate.
- PIK3CD group activates ITK.
- PIK3CD group activates PTK2 by phosphorylation.
- PRKCZ activates MAPK1/MAPK3.
- HRAS/KRAS/NRAS activates RAF1/BRAF.
- RAF1/BRAF activates MAP2K1 by phosphorylation.
- MAP2K1 activates MAPK1/MAPK3 by phosphorylation.
- PREX1 activates RAC1/RAC2/RAC3.
- RAC1/RAC2/RAC3 indirectly activates PAK1.
- AKT1/AKT2/AKT3 acts indirectly on CHUK/IKBKB/IKBKG (phosphorylation).
- AKT1/AKT2/AKT3 inhibits GSK3A/GSK3B and FOXO3 by phosphorylation.
- CHUK/IKBKB/IKBKG phosphorylates NFKBIA/NFKBIB/125911398 [NFKBIB].
- NFKBIA/NFKBIB/125911398 [NFKBIB] dissociates from NFKB1/RELA.
- ITK activates VAV3/VAV2/VAV1.
- VAV3/VAV2/VAV1 activates RAC1/RAC2/RAC3 and RHOA.
- VAV3/VAV2/VAV1 indirectly activates CDC42/125928145 [CDC42].
- CDC42/125928145 [CDC42] activates PAK1, WAS and the complex of PARD3 + PRKCZ + TIAM1.
- RHOA activates ROCK1/ROCK2.
- PTK2 activates PXN by phosphorylation.
- PTK2 binds BCAR1.
- BCAR1 binds CRKL/CRK.
- PLCB2 group activates D-myo-Inositol 1,4,5-trisphosphate.
- PLCB2 group activates PRKCB/PRKCD via Diacylglycerol.
- PRKCB/PRKCD indirectly activates NCF1 and PTK2B.
- PTK2B activates the complex of PTK2 + CRKL/CRK + BCAR1 + PXN.
- LYN group activates SHC1 group (SHC1, SHC2, SHC3, SHC4) and ITK.
- LYN group activates PIK3CD group, the complex of DOCK2 + ELMO1, PTK2B and PTK2 by phosphorylation.
- LYN group is linked to PIK3CG/PIK3R5/PIK3R6 (relation type not given).
- SHC1 group binds GRB2.
- GRB2 binds SOS2/125917913 [SOS]/125917917 [SOS].
- SOS2/125917913 [SOS]/125917917 [SOS] indirectly activates HRAS/KRAS/NRAS.
- PIK3CG/PIK3R5/PIK3R6 is linked to Phosphatidylinositol-3,4,5-trisphosphate (relation type not given).
- PIK3CG/PIK3R5/PIK3R6 is linked to ITK, PTK2, HRAS/KRAS/NRAS and PRKCZ (relation type not given).
- The complex of DOCK2 + ELMO1 activates RAC1/RAC2/RAC3.
- PTK2B binds PXN and CRKL/CRK.
- GNAQ is linked to PLCB2 group (relation type not given).
- GRK7 group (GRK7, GRK1, GRK3, GRK2, GRK4, GRK5, GRK6) phosphorylates CXCR3 group.
- TIAM1 activates RAC1/RAC2/RAC3.
- ARRB2/ARRB1 binds CXCR3 group.
- Diacylglycerol indirectly activates RASGRP2.
- RASGRP2 activates RAP1A/RAP1B.
- RAP1A/RAP1B indirectly activates CDC42/125928145 [CDC42].
- Calcium cation indirectly activates RASGRP2.
- Calcium cation activates PRKCB/PRKCD.

Genes:
- AKT1 (125909102): RAC-alpha serine/threonine-protein kinase [K04456; EC 2.7.11.1]
- CXCR5 (125909281): C-X-C chemokine receptor type 5 [K04190]
- 125909421: guanine nucleotide-binding protein G(I)/G(S)/G(O) subunit gamma-3 [K04540]
- GNG2 (125909505): guanine nucleotide-binding protein G(I)/G(S)/G(O) subunit gamma-2 [K07826]
- SOS2 (125909520): son of sevenless [K03099]
- NFKBIA (125909567): NF-kappa-B inhibitor alpha [K04734]
- ADCY4 (125909634): adenylate cyclase type 4 isoform X1 [K08044; EC 4.6.1.1]
- PLCB2 (125909840): 1-phosphatidylinositol 4,5-bisphosphate phosphodiesterase beta-2 isoform X1 [K05858; EC 3.1.4.11]
- SHC4 (125909988): SHC-transforming protein 4 [K17449]
- GNB5 (125910003): guanine nucleotide-binding protein subunit beta-5 [K04539]
- MAP2K1 (125910082): dual specificity mitogen-activated protein kinase kinase 1 [K04368; EC 2.7.12.2]
- 125911200: C-X-C chemokine receptor type 2-like [K04175]
- 125911202: C-X-C chemokine receptor type 2 [K05050]
- 125911398: LOW QUALITY PROTEIN: NF-kappa-B inhibitor beta-like [K02581]
- STAT1 (125911435): signal transducer and activator of transcription 1-alpha/beta [K11220]
- CXCR4 (125911659): C-X-C chemokine receptor type 4 [K04189]
- RELA (125912163): transcription factor p65 [K04735]
- NRAS (125912218): GTPase NRas [K07828]
- RAP1A (125912252): Ras-related protein Rap-1A [K04353]
- GNAI3 (125912291): guanine nucleotide-binding protein G(i) subunit alpha-3 [K04630]
- VAV3 (125912322): guanine nucleotide exchange factor VAV [K05730]
- GNG5 (125912456): guanine nucleotide-binding protein G(I)/G(S)/G(O) subunit gamma-5 [K04542]
- PRKACB (125912461): cAMP-dependent protein kinase catalytic subunit beta isoform X1 [K04345; EC 2.7.11.11]
- GNG12 (125912522): guanine nucleotide-binding protein G(I)/G(S)/G(O) subunit gamma-12 [K04347]
- FGR (125912877): tyrosine-protein kinase Fgr [K08891; EC 2.7.10.2]
- CDC42 (125912993): cell division control protein 42 homolog isoform X1 [K04393]
- PIK3CD (125913143): LOW QUALITY PROTEIN: phosphatidylinositol 4,5-bisphosphate 3-kinase catalytic subunit delta isoform [K00922; EC 2.7.1.153]
- PRKCZ (125913204): protein kinase C zeta type isoform X1 [K18952; EC 2.7.11.13]
- GNB1 (125913218): guanine nucleotide-binding protein G(I)/G(S)/G(T) subunit beta-1 [K04536]
- PIK3R3 (125913493): phosphatidylinositol 3-kinase regulatory subunit gamma isoform X1 [K02649]
- PXN (125914105): paxillin [K05760]
- ROCK1 (125914402): rho-associated protein kinase 1 isoform X1 [K04514; EC 2.7.11.39]
- CRKL (125914468): C-crk adapter molecule crk [K04438]
- MAPK1 (125914884): mitogen-activated protein kinase 1 isoform X1 [K04371; EC 2.7.11.24]
- GRK3 (125914928): beta-adrenergic receptor kinase 2 isoform X1 [K00910; EC 2.7.11.15]
- GNG8 (125915333): guanine nucleotide-binding protein G(I)/G(S)/G(O) subunit gamma-8 [K04544]
- ADCY7 (125915408): adenylate cyclase type 7 isoform X1 [K08047; EC 4.6.1.1]
- NFKBIB (125915462): NF-kappa-B inhibitor beta isoform X1 [K02581]
- AKT2 (125915806): RAC-beta serine/threonine-protein kinase isoform X1 [K04456; EC 2.7.11.1]
- GSK3A (125916028): glycogen synthase kinase-3 alpha [K08822; EC 2.7.11.26]
- CX3CL1 (125916039): LOW QUALITY PROTEIN: fractalkine [K05508]
- CCL17 (125916040): C-C motif chemokine 17 isoform X1 [K21083]
- PLCG2 (125916347): 1-phosphatidylinositol 4,5-bisphosphate phosphodiesterase gamma-2 isoform X1 [K05859; EC 3.1.4.11]
- BCAR1 (125916426): breast cancer anti-estrogen resistance 1 [K05726]
- 125917142: C-C motif chemokine 22-like [K21095]
- 125917509: C-C motif chemokine 20 isoform X1 [K14625]
- 125917913: son of sevenless [K03099]
- 125917917: son of sevenless [K03099]
- 125917967: C-C motif chemokine 22-like [K21095]
- 125917979: guanine nucleotide-binding protein G(I)/G(S)/G(T) subunit beta-3 [K07825]
- 125917990: guanine nucleotide-binding protein G(I)/G(S)/G(T) subunit beta-3 [K07825]
- 125918496: C-C motif chemokine 20 isoform X1 [K14625]
- KRAS (125918906): GTPase KRas isoform X1 [K07827]
- ADCY6 (125919005): adenylate cyclase type 6 isoform X1 [K08046; EC 4.6.1.1]
- CCL21 (125919107): C-C motif chemokine 21 [K16062]
- CCL27 (125919114): C-C motif chemokine 27 [K16598]
- CCL19 (125919122): C-C motif chemokine 19 [K05512]
- 125919127: uncharacterized protein LOC125919127 [K16598]
- RAP1B (125919321): ras-related protein Rap-1b [K07836]
- RAC2 (125919577): Ras-related C3 botulinum toxin substrate 2 [K07860]
- PARD3 (125920035): partitioning defective 3 homolog isoform X1 [K04237]
- STAT2 (125920249): signal transducer and activator of transcription 2 [K11221]
- TIAM1 (125920780): T-lymphoma invasion and metastasis-inducing protein 1 [K05731]
- ADCY5 (125921018): adenylate cyclase type 5 [K08045; EC 4.6.1.1]
- PIK3CB (125921289): phosphatidylinositol 4,5-bisphosphate 3-kinase catalytic subunit beta isoform isoform X1 [K00922; EC 2.7.1.153]
- CX3CR1 (125921414): CX3C chemokine receptor 1 [K04192]
- CCR4 (125921463): C-C chemokine receptor type 4 [K04179]
- GSK3B (125921776): glycogen synthase kinase-3 beta isoform X1 [K03083; EC 2.7.11.26]
- PIK3CA (125921850): phosphatidylinositol 4,5-bisphosphate 3-kinase catalytic subunit alpha isoform [K00922; EC 2.7.1.153]
- GNB4 (125921860): guanine nucleotide-binding protein subunit beta-4 [K04538]
- GRK7 (125921977): rhodopsin kinase GRK7 [K00909; EC 2.7.11.14]
- CCR8 (125922151): C-C chemokine receptor type 8 [K04183]
- 125922820: alveolar macrophage chemotactic factor-like [K05506]
- 125922822: platelet basic protein-like [K10029]
- 125922823: platelet factor 4-like [K05407]
- 125922824: growth-regulated alpha protein-like [K05505]
- 125922825: growth-regulated alpha protein-like isoform X1 [K05505]
- CXCL8 (125922826): interleukin-8 [K10030]
- 125922827: interleukin-8-like [K10030]
- CXCL9 (125922836): C-X-C motif chemokine 9 [K05416]
- CXCL11 (125922837): C-X-C motif chemokine 11 [K12672]
- CXCL10 (125922838): C-X-C motif chemokine 10 [K12671]
- CXCL13 (125922851): C-X-C motif chemokine 13 [K10032]
- VAV2 (125922995): guanine nucleotide exchange factor VAV [K05730]
- IKBKB (125923306): inhibitor of nuclear factor kappa-B kinase subunit beta isoform X1 [K07209; EC 2.7.11.10]
- NFKB1 (125923687): nuclear factor NF-kappa-B p105 subunit isoform X1 [K02580]
- PTK2B (125923801): protein-tyrosine kinase 2-beta isoform X1 [K05871; EC 2.7.10.2]
- GRK4 (125923923): LOW QUALITY PROTEIN: G protein-coupled receptor kinase 4 [K08291; EC 2.7.11.16]
- ADCY8 (125924401): adenylate cyclase type 8 [K08048; EC 4.6.1.1]
- PTK2 (125924709): focal adhesion kinase 1 isoform X1 [K05725; EC 2.7.10.2]
- LYN (125924861): tyrosine-protein kinase Lyn isoform X1 [K05854; EC 2.7.10.2]
- AKT3 (125925091): RAC-gamma serine/threonine-protein kinase isoform X1 [K04456; EC 2.7.11.1]
- GNAQ (125925154): guanine nucleotide-binding protein G(q) subunit alpha isoform X1 [K04634]
- SHC1 (125925730): SHC-transforming protein 1 [K06279]
- 125925968: cytokine SCM-1 beta-like [K05507]
- ADCY9 (125926198): adenylate cyclase type 9 [K08049; EC 4.6.1.1]
- GRB2 (125926370): growth factor receptor-bound protein 2 [K04364]
- GNGT2 (125926444): guanine nucleotide-binding protein G(I)/G(S)/G(O) subunit gamma-T2 [K04549]
- CCR7 (125926506): C-C chemokine receptor type 7 [K04182]
- STAT5B (125926542): signal transducer and activator of transcription 5B isoform X1 [K11224]
- STAT3 (125926571): signal transducer and activator of transcription 3 isoform X1 [K04692]
- 125926782: C-C motif chemokine 3-like [K05408]
- 125926783: C-C motif chemokine 3 [K05408]
- 125926784: C-C motif chemokine 4 [K12964]
- CCL16 (125926785): C-C motif chemokine 16 [K21093]
- 125926786: C-C motif chemokine 15-like [K05511]
- 125926787: C-C motif chemokine 14-like [K21092]
- CCL5 (125926795): C-C motif chemokine 5 [K12499]
- 125926807: C-C motif chemokine 8-like [K16596]
- 125926808: C-C motif chemokine 2 [K14624]
- 125926809: C-C motif chemokine 7-like isoform X1 [K05509]
- CRK (125926856): C-crk adapter molecule crk [K04438]
- PIK3R5 (125926990): phosphoinositide 3-kinase regulatory subunit 5 isoform X1 [K21290]
- PIK3R6 (125926991): phosphoinositide 3-kinase regulatory subunit 6 [K21290]
- GNG10 (125927025): guanine nucleotide-binding protein G(I)/G(S)/G(O) subunit gamma-10 [K04545]
- ARRB2 (125927085): beta-arrestin-2 isoform X1 [K04439]
- CXCL16 (125927086): C-X-C motif chemokine 16 [K10035]
- RAC3 (125927618): Ras-related C3 botulinum toxin substrate 3 [K07861]
- CCL1 (125927658): C-C motif chemokine 1 [K05514]
- 125927659: C-C motif chemokine 13-like [K16595]
- CCR10 (125927685): C-C chemokine receptor type 10 [K04185]
- PRKCB (125927972): protein kinase C beta type isoform X1 [K19662; EC 2.7.11.13]
- MAPK3 (125928028): mitogen-activated protein kinase 3 isoform X1 [K04371; EC 2.7.11.24]
- 125928145: cell division control protein 42 homolog [K04393]
- NCF1 (125928167): neutrophil cytosol factor 1 isoform X1 [K08011]
- GNB2 (125928229): guanine nucleotide-binding protein G(I)/G(S)/G(T) subunit beta-2 [K04537]
- RAC1 (125928294): ras-related C3 botulinum toxin substrate 1 isoform X1 [K04392]
- GNG13 (125928420): guanine nucleotide-binding protein G(I)/G(S)/G(O) subunit gamma-13 [K04547]
- CCL24 (125928523): C-C motif chemokine 24 [K21097]
- CCL26 (125928530): C-C motif chemokine 26 [K21096]
- SHC2 (125928763): SHC-transforming protein 2 [K17447]
- VAV1 (125928936): guanine nucleotide exchange factor VAV [K05730]
- GNG14 (125929030): putative guanine nucleotide-binding protein G(I)/G(S)/G(O) subunit gamma-14 [K04347]
- PRKACA (125929088): cAMP-dependent protein kinase catalytic subunit alpha isoform X1 [K04345; EC 2.7.11.11]
- JAK3 (125929213): tyrosine-protein kinase JAK3 isoform X1 [K11218; EC 2.7.10.2]
- PIK3R2 (125929237): phosphatidylinositol 3-kinase regulatory subunit beta isoform X1 [K02649]
- CCR9 (125929280): C-C chemokine receptor type 9 [K04184]
- CXCR6 (125929282): C-X-C chemokine receptor type 6 [K04191]
- XCR1 (125929283): XC chemokine receptor 1 [K04193]
- 125929285: C-C chemokine receptor type 1-like [K04176]
- 125929289: C-C chemokine receptor type 3-like isoform X1 [K04178]
- CCR2 (125929293): C-C chemokine receptor type 2 [K04177]
- 125929295: C-C chemokine receptor type 5-like [K04180]
- SHC3 (125929330): SHC-transforming protein 3 [K17448]
- RHOA (125929348): transforming protein RhoA [K04513]
- GNAI2 (125929389): guanine nucleotide-binding protein G(i) subunit alpha-2 [K04630]
- PRKCD (125929472): protein kinase C delta type [K06068; EC 2.7.11.13]
- PIK3CG (125929832): phosphatidylinositol 4,5-bisphosphate 3-kinase catalytic subunit gamma isoform isoform X1 [K21289; EC 2.7.1.153]
- GNAI1 (125929845): guanine nucleotide-binding protein G(i) subunit alpha-1 [K04630]
- GNGT1 (125929908): guanine nucleotide-binding protein G(T) subunit gamma-T1 [K04548]
- GNG11 (125929909): guanine nucleotide-binding protein G(I)/G(S)/G(O) subunit gamma-11 [K04546]
- ADCY1 (125930396): adenylate cyclase type 1 [K08041; EC 4.6.1.1]
- BRAF (125930477): serine/threonine-protein kinase B-raf [K04365; EC 2.7.11.1]
- GNG7 (125930530): guanine nucleotide-binding protein G(I)/G(S)/G(O) subunit gamma-7 [K04543]
- GRK2 (125930681): beta-adrenergic receptor kinase 1 isoform X1 [K00910; EC 2.7.11.15]
- RAF1 (125930728): RAF proto-oncogene serine/threonine-protein kinase isoform X1 [K04366; EC 2.7.11.1]
- ELMO1 (125930866): engulfment and cell motility protein 1 [K12366]
- CCL25 (125930962): C-C motif chemokine 25 [K13072]
- JAK2 (125931060): tyrosine-protein kinase JAK2 isoform X1 [K04447; EC 2.7.10.2]
- RASGRP2 (125931466): RAS guanyl-releasing protein 2 [K12361]
- PLCB3 (125931611): 1-phosphatidylinositol 4,5-bisphosphate phosphodiesterase beta-3 isoform X1 [K05858; EC 3.1.4.11]
- WAS (125931658): actin nucleation-promoting factor WAS [K05747]
- BAD (125931741): Bcl-2-antagonist of cell death [K02158]
- CXCR3 (125931746): C-X-C chemokine receptor type 3 isoform X1 [K04188]
- IKBKG (125932096): inhibitor of nuclear factor kappa-B kinase subunit gamma [K07210]
- GNG3 (125932224): guanine nucleotide-binding protein G(I)/G(S)/G(O) subunit gamma-3 [K04540]
- GNG4 (125932581): guanine nucleotide-binding protein G(I)/G(S)/G(O) subunit gamma-4 [K04541]
- CHUK (125932873): inhibitor of nuclear factor kappa-B kinase subunit alpha isoform X1 [K04467; EC 2.7.11.10]
- GRK5 (125933168): G protein-coupled receptor kinase 5 [K08291; EC 2.7.11.16]
- CXCL12 (125933365): stromal cell-derived factor 1 isoform X1 [K10031]
- GRK1 (125933985): rhodopsin kinase GRK1 [K00909; EC 2.7.11.14]
- GRK6 (125934389): G protein-coupled receptor kinase 6 isoform X1 [K08291; EC 2.7.11.16]
- DOCK2 (125934429): dedicator of cytokinesis protein 2 isoform X1 [K12367]
- ITK (125934499): tyrosine-protein kinase ITK/TSK [K07363; EC 2.7.10.2]
- CCL28 (125934613): C-C motif chemokine 28 [K05513]
- ADCY2 (125934726): adenylate cyclase type 2 isoform X1 [K08042; EC 4.6.1.1]
- CXCL14 (125935514): C-X-C motif chemokine 14 [K10033]
- PIK3R1 (125935698): phosphatidylinositol 3-kinase regulatory subunit alpha isoform X1 [K02649]
- PLCB1 (125935985): 1-phosphatidylinositol 4,5-bisphosphate phosphodiesterase beta-1 [K05858; EC 3.1.4.11]
- HCK (125936126): tyrosine-protein kinase HCK [K08893; EC 2.7.10.2]
- PREX1 (125936510): phosphatidylinositol-3,4,5-trisphosphate-dependent Rac exchanger 1 protein [K12365]
- PLCG1 (125936595): 1-phosphatidylinositol 4,5-bisphosphate phosphodiesterase gamma-1 isoform X1 [K01116; EC 3.1.4.11]
- SRC (125936631): proto-oncogene tyrosine-protein kinase Src [K05704; EC 2.7.10.2]
- PLCB4 (125936809): 1-phosphatidylinositol 4,5-bisphosphate phosphodiesterase beta-4 isoform X1 [K05858; EC 3.1.4.11]
- ARRB1 (125937611): beta-arrestin-1 isoform X1 [K04439]
- ADCY3 (125937626): adenylate cyclase type 3 isoform X1 [K08043; EC 4.6.1.1]
- ROCK2 (125937677): rho-associated protein kinase 2 [K17388; EC 2.7.11.39]
- HRAS (125937753): GTPase HRas isoform X1 [K02833]
- PAK1 (125937841): serine/threonine-protein kinase PAK 1 [K04409; EC 2.7.11.1]
- FOXO3 (125938770): forkhead box protein O3 [K09408]
- CCR6 (125939057): C-C chemokine receptor type 6 [K04181]

Compounds on the reference map, across all species:
Calcium cation; Diacylglycerol; 3',5'-Cyclic AMP; D-myo-Inositol 1,4,5-trisphosphate; Phosphatidylinositol-3,4,5-trisphosphate

This pathway is Chemokine signaling pathway - Panthera uncia (snow leopard).
KEGG pathway puc04062
Class: Organismal Systems > Immune system

Inflammatory immune response requires the recruitment of leukocytes to the site of inflammation upon foreign insult. Chemokines are small chemoattractant peptides that provide directional cues for the cell trafficking and thus are vital for protective host response. In addition, chemokines regulate plethora of biological processes of hematopoietic cells to lead cellular activation, differentiation and survival. The chemokine signal is transduced by chemokine receptors (G-protein coupled receptors) expressed on the immune cells. After receptor activation, the alpha- and beta-gamma-subunits of G protein dissociate to activate diverse downstream pathways resulting in cellular polarization and actin reorganization. Various members of small GTPases are involved in this process. Induction of nitric oxide and production of reactive oxygen species are as well regulated by chemokine signal via calcium mobilization and diacylglycerol production.

Related pathways:
- MAPK signaling pathway; Cytokine-cytokine receptor interaction; Ubiquitin mediated proteolysis; JAK-STAT signaling pathway; Leukocyte transendothelial migration; Regulation of actin cytoskeleton
